Oxidoreductases: acting on the CH-OH group of donors (EC 1.1) in the metabolic network rhea_BACCR of Bacillus cereus (strain ATCC 14579 / DSM 31 / CCUG 7414 / JCM 2152 / NBRC 15305 / NCIMB 9373 / NCTC 2599 / NRRL B-3711)

- histidinol dehydrogenase: L-histidine + 2 NADH + 3 H(+) <=> L-histidinol + 2 NAD(+) + H2O [generic compartment 1]. Genes: hisD. EC 1.1.1.23
- L-lactate dehydrogenase: NADH + H(+) + pyruvate <=> NAD(+) + (S)-lactate [generic compartment 1]. Genes: BC_1924 or BC_4870 or EJ379_RS25515. EC 1.1.1.27
- shikimate dehydrogenase (NADP(+)): NADP(+) + shikimate <=> NADPH + H(+) + 3-dehydroshikimate [generic compartment 1]. Genes: aroE. EC 1.1.1.25
- 3-isopropylmalate dehydrogenase: NADH + CO2 + 4-methyl-2-oxopentanoate <=> NAD(+) + (2R,3S)-3-isopropylmalate [generic compartment 1]. Genes: leuB. EC 1.1.1.85
- ketol-acid reductoisomerase (NADP(+)): (2R,3R)-2,3-dihydroxy-3-methylpentanoate + NADP(+) <=> NADPH + H(+) + (S)-2-ethyl-2-hydroxy-3-oxobutanoate [generic compartment 1]. Genes: ilvC or ilvC. EC 1.1.1.86
- 1-deoxy-D-xylulose-5-phosphate reductoisomerase: NADP(+) + 2-C-methyl-D-erythritol 4-phosphate <=> NADPH + H(+) + 1-deoxy-D-xylulose 5-phosphate [generic compartment 1]. Genes: EJ379_RS17105 or dxr. EC 1.1.1.267
- malate dehydrogenase (quinone): (S)-malate + a quinone <=> oxaloacetate + a quinol [generic compartment 1]. Genes: BC_2959. EC 1.1.5.4
- ketol-acid reductoisomerase (NADP(+)): (2S)-2-acetolactate + NADPH + H(+) <=> NADP(+) + (2R)-2,3-dihydroxy-3-methylbutanoate [generic compartment 1]. Genes: ilvC or ilvC. EC 1.1.1.86
- (S)-malate dehydrogenase (NAD(+), oxaloacetate-forming): NADH + H(+) + oxaloacetate <=> (S)-malate + NAD(+) [generic compartment 1]. Genes: mdh. EC 1.1.1.37
- glycerol-3-phosphate dehydrogenase [NAD(P)(+)]: NADH + H(+) + dihydroxyacetone phosphate <=> NAD(+) + sn-glycerol 3-phosphate [generic compartment 1]. Genes: EJ379_RS07620. EC 1.1.1.94
- glycerol-3-phosphate dehydrogenase [NAD(P)(+)]: NADP(+) + sn-glycerol 3-phosphate <=> NADPH + H(+) + dihydroxyacetone phosphate [generic compartment 1]. Genes: EJ379_RS07620. EC 1.1.1.94
